EMBL GEMs Vibrio mangrovi CECT 7927: Amino Acid Metabolism
Organism: Vibrio mangrovi CECT 7927
3 reactions and 4 genes.
The model file names no subsystems; reactions are grouped by the subsystem or pathway that their identifiers have in BiGG, VMH, KEGG or MetaCyc, so a group may be only a fragment of its pathway.

- L-Alanine + H2O + NAD+ => H+ + NADH + Ammonium + Pyruvate in the cytosol. L-alanine dehydrogenase (EC 1.4.1.1), encoded by WP_087479563.1 or WP_087479864.1.
- L-Aspartate 4-semialdehyde + H+ + NADPH + Putrescine => H2O + NADP+ + Carboxyspermidine in the cytosol. Carboxyspermidine dehydrogenase (EC 1.5.1.43), encoded by WP_087479388.1.
- H+ + Carboxyspermidine => CO2 + Spermidine in the cytosol. Carboxynorspermidine decarboxylase (EC 4.1.1.96), encoded by WP_087479387.1.

Genes: WP_087479563.1, WP_087479864.1, WP_087479387.1, WP_087479388.1